L-phenylalanine degradation in Kaistella haifensis DSM 19056

Class: Amino-acid degradation. Proteins placed by automatic annotation (unreviewed entries).

Other members. Genes: AP75_08345 (A0A246B987)
